One subsystem of 536633.7 (emmamglass/ProbioticsAndWomensHealth), a genome-scale metabolic model of Blautia glucerasea: 14 reactions and 28 genes.
The model file names no subsystems; reactions are grouped by the subsystem or pathway that their identifiers have in BiGG, VMH, KEGG or MetaCyc, so a group may be only a fragment of its pathway.
The model names genes by KEGG entries, such as blab:EYS05_02100. These are probably homologs, not this organism's own genes.

- Glucose-1-phosphate + Amylose ⇌ Starch + Phosphate in the cytosol. 1,4-alpha-D-Glucan:orthophosphate alpha-D-glucosyltransferase (EC 2.4.1.1), encoded by blab:EYS05_02100 or rum:CK1_00370 or lua:D4A81_06700 or pfu:PF1108 or blab:EYS05_07600 or rob:CK5_34380.
- D-Glucoside + H2O ⇌ ROH + D-Glucose in the cytosol. D-Glucoside glucohydrolase (EC 3.2.1.21), encoded by noa:BKM31_32915 or rho:RHOM_16780 or now:GBF35_11770 or mfol:DXT68_14260.
- CELB + H2O ⇌ 2 beta-D-Glucose in the cytosol. Cellobiose Glucohydrolase (EC 3.2.1.21), encoded by noa:BKM31_32915 or rho:RHOM_16780 or now:GBF35_11770 or mfol:DXT68_14260.
- Brachiose + H2O ⇌ beta-D-Glucose + ALPHA-D-GLUCOSE in the cytosol. Isomaltose 6-alpha-D-glucanohydrolase (EC 3.2.1.10), encoded by rum:CK1_05400 or bpro:PMF13cell1_00704.
- Glucose-1-phosphate + beta-D-Glucose → beta-Cellobiose + Phosphate in the cytosol. Cellobiose:Phosphate Alpha-D-Glucosyltransferase (EC 2.4.1.20), encoded by rob:CK5_31770.
- Maltose + H2O ⇌ 2 ALPHA-D-GLUCOSE in the cytosol. maltose glucohydrolase (EC 3.2.1.20), encoded by rum:CK1_35610.
- H2O + Sucrose ⇌ ALPHA-D-GLUCOSE + FRUCTOSE in the cytosol. R06088 (EC 3.2.1.20, 3.2.1.26, 3.2.1.48), encoded by rum:CK1_35610 or bhan:CGC63_02540 or blau:DQQ01_00020 or ach:Achl_4624 or pri:PRIO_2595.
- maltose-6-phosphate + H2O ⇌ ALPHA-D-GLUCOSE + 6-O-phosphonato-alpha-D-glucopyranose in the cytosol. Maltose-6'-phosphate 6-phosphoglucohydrolase (EC 3.2.1.122), encoded by elp:P12B_c3817.
- Trehalose 6-phosphate + H2O ⇌ ALPHA-D-GLUCOSE + 6-O-phosphonato-alpha-D-glucopyranose in the cytosol. Alpha,Alpha-Trehalose-6-Phosphate Phosphoglucohydrolase (EC 3.2.1.122), encoded by elp:P12B_c3817.
- FRUCTOSE + ATP ⇌ ADP + H+ + 6-O-phosphonato-beta-D-fructofuranose in the cytosol. Hexokinase (EC 2.7.1.1, 2.7.1.4), encoded by cthm:CFE_0367 or rum:CK1_23460 or obj:EIO64_01185 or rob:CK5_23610.
- ATP + Glucose-1-phosphate → ADPglucose + PPi in the cytosol. Adenosine Diphosphate Glucose Pyrophosphorylase (EC 2.7.7.27), encoded by rob:CK5_02430 or rum:CK1_17010 or rgn:RGna_12125 or rum:CK1_17780.
- beta-D-Glucose 1-phosphate ⇌ beta-D-Glucose 6-phosphate in the cytosol. beta-D-Glucose 1-phosphate 1,6-phosphomutase (EC 5.4.2.6), encoded by aarg:Aargi30884_05980.
- 6-Phosphosucrose + H2O ⇌ D-glucose-6-phosphate + D-Fructose in the cytosol. Beta-Fructofuranosidase (EC 3.2.1.26), encoded by bhan:CGC63_02540 or blau:DQQ01_00020 or ach:Achl_4624 or pri:PRIO_2595.
- UDP-glucose + D-Fructose ⇌ UDP + Sucrose in the cytosol. UDPglucose:D-fructose 2-alpha-D-glucosyltransferase (EC 2.4.1.13), no gene assigned.

Genes: blab:EYS05_02100, rum:CK1_00370, lua:D4A81_06700, pfu:PF1108, blab:EYS05_07600, rob:CK5_34380, cthm:CFE_0367, rum:CK1_23460, obj:EIO64_01185, rob:CK5_23610, noa:BKM31_32915, rho:RHOM_16780, now:GBF35_11770, mfol:DXT68_14260, rum:CK1_35610, bhan:CGC63_02540, blau:DQQ01_00020, ach:Achl_4624, pri:PRIO_2595, rob:CK5_02430, rum:CK1_17010, rgn:RGna_12125, rum:CK1_17780, rum:CK1_05400, bpro:PMF13cell1_00704, elp:P12B_c3817, aarg:Aargi30884_05980, rob:CK5_31770

Subsystem: Starch and sucrose metabolism